Pathway: Exopolysaccharide biosynthesis - Psychromonas ingrahamii
KEGG pathway pin00543
Organism: Psychromonas ingrahamii (Prokaryotes > Bacteria > other Gammaproteobacteria > Psychromonas)
The steps and any description are KEGG's general ones. This genome's genes are matched to them by orthology.
Class: Metabolism > Glycan biosynthesis and metabolism

Extracellular polysaccharides or exopolysaccharides (EPS) are diverse macromolecules synthesized by microorganisms and secreted into the surrounding environment. Major parts of biofilms for bacterial communities are formed by exopolysaccharides, such as colonic acid, alginate, Psl polysaccharide, poly-N-acetyl-glucosamine and vibrio polysaccharide. Other examples of EPSs include amylovoran and stewartan in plant-pathogenic bacteria, as well as industrially used xanthan.

Genes:
Ping_0461: Undecaprenyl-phosphate galactose phosphotransferase [K03606; EC 2.7.8.31]
Ping_0795: undecaprenyl-phosphate alpha-N-acetylglucosaminyl 1-phosphatetransferase [K02851; EC 2.7.8.33, 2.7.8.35]
Ping_1636: membrane bound O-acyl transferase, MBOAT family protein [K19294]
Ping_2944: membrane bound O-acyl transferase, MBOAT family protein [K19294]
Ping_3299: serine O-acetyltransferase [K00640; EC 2.3.1.30]
